Terpenoid backbone biosynthesis - Haloterrigena turkmenica
KEGG pathway htu00900
Organism: Haloterrigena turkmenica (Prokaryotes > Archaea > Methanobacteriota > Haloterrigena)
Genes are placed on KEGG's reference pathway by orthology. The organism may not use every step.
Class: Metabolism > Metabolism of terpenoids and polyketides

[C5 isoprenoid biosynthesis, mevalonate pathway, archaea (module M00849, complete in this genome)]
1. Acetyl-CoA <=> Acetoacetyl-CoA. 2 Acetyl-CoA <=> CoA + Acetoacetyl-CoA (R00238, EC 2.3.1.9). Catalysed by acetyl-CoA C-acetyltransferase: Htur_1711, Htur_5165, Htur_3786, Htur_1926, Htur_4421, Htur_0896, Htur_4195, Htur_3781, Htur_2242, Htur_1277, Htur_2721.
2. Acetoacetyl-CoA + Acetyl-CoA => (S)-3-Hydroxy-3-methylglutaryl-CoA. (S)-3-Hydroxy-3-methylglutaryl-CoA + CoA <=> Acetyl-CoA + H2O + Acetoacetyl-CoA (R01978, EC 2.3.3.10). Catalysed by hydroxymethylglutaryl-CoA synthase: Htur_2310, Htur_1925, Htur_4422.
3. (S)-3-Hydroxy-3-methylglutaryl-CoA => (R)-Mevalonate. (R)-Mevalonate + CoA + 2 NADP+ <=> (S)-3-Hydroxy-3-methylglutaryl-CoA + 2 NADPH + 2 H+ (R02082, EC 1.1.1.34). Catalysed by hydroxymethylglutaryl-CoA reductase (NADPH): Htur_0537.
4. (R)-Mevalonate => (R)-5-Phosphomevalonate. ATP + (R)-Mevalonate <=> ADP + (R)-5-Phosphomevalonate (R02245, EC 2.7.1.36). Catalysed by mevalonate kinase: Htur_2541.
5. (R)-5-Phosphomevalonate => trans-Anhydromevalonate 5-phosphate. Reaction R12894. No gene is listed for this step.
6. trans-Anhydromevalonate 5-phosphate => Isopentenyl phosphate. Reaction R12895. No gene is listed for this step.
Alternative to steps 5-6: (R)-5-Phosphomevalonate => Isopentenyl phosphate. (R)-5-Phosphomevalonate + ATP <=> Isopentenyl phosphate + ADP + Orthophosphate + CO2 (R10561, EC 4.1.1.99). Catalysed by phosphomevalonate decarboxylase: Htur_1087.
7. From the product of step 3: (R)-Mevalonate => (R)-Mevalonate 3-phosphate. Reaction R10779. No gene is listed for this step.
8. (R)-Mevalonate 3-phosphate => (R)-Mevalonate 3,5-bisphosphate. Reaction R10780. No gene is listed for this step.
9. (R)-Mevalonate 3,5-bisphosphate => Isopentenyl phosphate. Reaction R10781. No gene is listed for this step.
10. Isopentenyl phosphate => Isopentenyl diphosphate. ATP + Isopentenyl phosphate <=> ADP + Isopentenyl diphosphate (R10093, EC 2.7.4.26). Catalysed by isopentenyl phosphate kinase: Htur_2540.
11. Isopentenyl diphosphate <=> Dimethylallyl diphosphate (R01123, EC 5.3.3.2). Catalysed by isopentenyl-diphosphate Delta-isomerase: Htur_4151, Htur_0774.

[C10-C20 isoprenoid biosynthesis, bacteria (module M00364, complete in this genome)]
1. Dimethylallyl diphosphate + Isopentenyl diphosphate => Geranyl diphosphate. Dimethylallyl diphosphate + Isopentenyl diphosphate <=> Diphosphate + Geranyl diphosphate (R01658, EC 2.5.1.1). Catalysed by geranylgeranyl diphosphate synthase, type I: Htur_2538, Htur_3335.
2. Geranyl diphosphate + Isopentenyl diphosphate => trans,trans-Farnesyl diphosphate. Geranyl diphosphate + Isopentenyl diphosphate <=> Diphosphate + trans,trans-Farnesyl diphosphate (R02003, EC 2.5.1.10). Catalysed by geranylgeranyl diphosphate synthase, type I: Htur_2538, Htur_3335.
3. trans,trans-Farnesyl diphosphate + Isopentenyl diphosphate => Geranylgeranyl diphosphate. trans,trans-Farnesyl diphosphate + Isopentenyl diphosphate <=> Diphosphate + Geranylgeranyl diphosphate (R02061, EC 2.5.1.29). Catalysed by geranylgeranyl diphosphate synthase, type I: Htur_2538, Htur_3335.

[Further reactions]
trans,trans-Farnesyl diphosphate => di-trans,poly-cis-Undecaprenyl diphosphate. trans,trans-Farnesyl diphosphate + 8 Isopentenyl diphosphate <=> di-trans,poly-cis-Undecaprenyl diphosphate + 8 Diphosphate (R06447, EC 2.5.1.31). Catalysed by undecaprenyl diphosphate synthase: Htur_3252.
Geranylgeranyl diphosphate => tritrans,heptacis-Undecaprenyl diphosphate. Geranylgeranyl diphosphate + 7 Isopentenyl diphosphate <=> 7 Diphosphate + tritrans,heptacis-Undecaprenyl diphosphate (R09730, EC 2.5.1.89). Catalysed by tritrans,polycis-undecaprenyl-diphosphate synthase [geranylgeranyl-diphosphate specific]: Htur_3250.

[Modules complete in this genome]
C10-C20 isoprenoid biosynthesis, bacteria (M00364)
C10-C20 isoprenoid biosynthesis, archaea (M00365)
C5 isoprenoid biosynthesis, mevalonate pathway, archaea (M00849)
